Pathway: Ubiquinone and other terpenoid-quinone biosynthesis - Photobacterium sp. CCB-ST2H9
KEGG pathway phot00130
Organism: Photobacterium sp. CCB-ST2H9 (Prokaryotes > Bacteria > other Gammaproteobacteria > Photobacterium)
Derived from the reference map by orthology, which does not show that the pathway is active here.
Only part of this genome's gene assignments is listed here.
Class: Metabolism > Metabolism of cofactors and vitamins

Ubiquinone (UQ), also called coenzyme Q, and plastoquinone (PQ) are electron carriers in oxidative phosphorylation and photosynthesis, respectively. The quinoid nucleus of ubiquinone is derived from the shikimate pathway; 4-hydroxybenzoate is directly formed from chorismate in bacteria, while it can be formed from either chorismate or tyrosine in yeast. The following biosynthesis of terpenoid moiety involves reactions of prenylation, decarboxylation, and three hydroxylations alternating with three methylations. The order of these reactions are somewhat different between bacteria and yeast. Phylloquinone (vitamin K1), menaquinone (vitamin K2), and tocopherol (vitamin E) are fat-soluble vitamins. Phylloquinone is a compound present in all photosynthetic plants serving as a cofactor for photosystem I-mediated electron transport. Menaquinone is an obligatory component of the electron-transfer pathway in bacteria.

Menaquinone biosynthesis, chorismate (+ polyprenyl-PP) => menaquinol (module M00116, complete in this genome):
1) Chorismate <=> Isochorismate. Reaction R01717.
2) Isochorismate => 2-Succinyl-5-enolpyruvyl-6-hydroxy-3-cyclohexene-1-carboxylate. Isochorismate + 2-Oxoglutarate <=> 2-Succinyl-5-enolpyruvyl-6-hydroxy-3-cyclohexene-1-carboxylate + CO2 (R08165, EC 2.2.1.9). Catalysed by 2-succinyl-5-enolpyruvyl-6-hydroxy-3-cyclohexene-1-carboxylate synthase: menD (L4174_023165).
3) 2-Succinyl-5-enolpyruvyl-6-hydroxy-3-cyclohexene-1-carboxylate => (1R,6R)-6-Hydroxy-2-succinylcyclohexa-2,4-diene-1-carboxylate. 2-Succinyl-5-enolpyruvyl-6-hydroxy-3-cyclohexene-1-carboxylate <=> (1R,6R)-6-Hydroxy-2-succinylcyclohexa-2,4-diene-1-carboxylate + Pyruvate (R08166, EC 4.2.99.20). Catalysed by 2-succinyl-6-hydroxy-2,4-cyclohexadiene-1-carboxylate synthase: menH (L4174_023170).
4) (1R,6R)-6-Hydroxy-2-succinylcyclohexa-2,4-diene-1-carboxylate => 2-Succinylbenzoate. 2-Succinylbenzoate + H2O <=> (1R,6R)-6-Hydroxy-2-succinylcyclohexa-2,4-diene-1-carboxylate (R04031, EC 4.2.1.113). Catalysed by o-succinylbenzoate synthase: menC (L4174_023190).
5) 2-Succinylbenzoate => 2-Succinylbenzoyl-CoA. ATP + 2-Succinylbenzoate + CoA <=> AMP + Diphosphate + 2-Succinylbenzoyl-CoA (R04030, EC 6.2.1.26). Catalysed by o-succinylbenzoate---CoA ligase: menE (L4174_023195).
6) 2-Succinylbenzoyl-CoA <=> 1,4-Dihydroxy-2-naphthoyl-CoA. 2-Succinylbenzoyl-CoA <=> 1,4-Dihydroxy-2-naphthoyl-CoA + H2O (R07263, EC 4.1.3.36). Catalysed by naphthoate synthase: menB (L4174_023185).
7) 1,4-Dihydroxy-2-naphthoyl-CoA => 1,4-Dihydroxy-2-naphthoate. Reaction R07262.
8) 1,4-Dihydroxy-2-naphthoate + all-trans-Polyprenyl diphosphate => Demethylmenaquinol. Reaction R10757.
9) Demethylmenaquinol => Menaquinol. Demethylmenaquinol + S-Adenosyl-L-methionine <=> Menaquinol + S-Adenosyl-L-homocysteine (R09736, EC 2.1.1.163). Catalysed by demethylmenaquinone methyltransferase / 2-methoxy-6-polyprenyl-1,4-benzoquinol methylase: ubiE (L4174_016110).

Ubiquinone biosynthesis, prokaryotes, chorismate (+ polyprenyl-PP) => ubiquinol (module M00117, complete in this genome):
1) Chorismate <=> 4-Hydroxybenzoate. Reaction R01302.
2) 4-Hydroxybenzoate + all-trans-Polyprenyl diphosphate => 4-Hydroxy-3-polyprenylbenzoate. all-trans-Polyprenyl diphosphate + 4-Hydroxybenzoate <=> 4-Hydroxy-3-polyprenylbenzoate + Diphosphate (R05000, EC 2.5.1.39). Catalysed by 4-hydroxybenzoate polyprenyltransferase: ubiA (L4174_000640).
3) 4-Hydroxy-3-polyprenylbenzoate => 2-Polyprenylphenol. 2-Polyprenylphenol + CO2 <=> 4-Hydroxy-3-polyprenylbenzoate (R04985, EC 4.1.1.98). Catalysed by 4-hydroxy-3-polyprenylbenzoate decarboxylase: ubiD (L4174_000335).
4) 2-Polyprenylphenol => 2-Polyprenyl-6-hydroxyphenol. Reaction R08768.
5) 2-Polyprenyl-6-hydroxyphenol => 2-Polyprenyl-6-methoxyphenol. 2-Polyprenyl-6-hydroxyphenol + S-Adenosyl-L-methionine <=> 2-Polyprenyl-6-methoxyphenol + S-Adenosyl-L-homocysteine (R08769, EC 2.1.1.222). Catalysed by 2-polyprenyl-6-hydroxyphenyl methylase / 3-demethylubiquinone-9 3-methyltransferase: ubiG (L4174_010510).
6) 2-Polyprenyl-6-methoxyphenol => 2-Methoxy-6-all-trans-polyprenyl-1,4-benzoquinol. 2-Polyprenyl-6-methoxyphenol + Oxygen <=> 2-Methoxy-6-all-trans-polyprenyl-1,4-benzoquinol + H2O (R12658, EC 1.14.13.-). Catalysed by 2-octaprenyl-6-methoxyphenol hydroxylase: ubiH (L4174_002565).
7) 2-Methoxy-6-all-trans-polyprenyl-1,4-benzoquinol => 5-Methoxy-2-methyl-3-(all-trans-polyprenyl)benzene-1,4-diol. S-Adenosyl-L-methionine + 2-Methoxy-6-all-trans-polyprenyl-1,4-benzoquinol <=> S-Adenosyl-L-homocysteine + 5-Methoxy-2-methyl-3-(all-trans-polyprenyl)benzene-1,4-diol (R09737, EC 2.1.1.201). Catalysed by demethylmenaquinone methyltransferase / 2-methoxy-6-polyprenyl-1,4-benzoquinol methylase: ubiE.
8) 5-Methoxy-2-methyl-3-(all-trans-polyprenyl)benzene-1,4-diol => 3-Demethylubiquinol. Reaction R12067.
9) 3-Demethylubiquinol => Ubiquinol. S-Adenosyl-L-methionine + 3-Demethylubiquinol <=> S-Adenosyl-L-homocysteine + Ubiquinol (R12657, EC 2.1.1.64). Catalysed by 2-polyprenyl-6-hydroxyphenyl methylase / 3-demethylubiquinone-9 3-methyltransferase: ubiG.

Ubiquinone biosynthesis, O2-independent, prokaryotes, chorismate (+ polyprenyl-PP) => ubiquinol (module M00989, partly present):
1) Chorismate <=> 4-Hydroxybenzoate. Reaction R01302.
2) 4-Hydroxybenzoate + all-trans-Polyprenyl diphosphate => 4-Hydroxy-3-polyprenylbenzoate. Reaction R05000 (ubiA), as in step 2 of module M00117.
3) 4-Hydroxy-3-polyprenylbenzoate => 2-Polyprenylphenol. Reaction R04985 (ubiD), as in step 3 of module M00117.
4) 2-Polyprenylphenol => 2-Polyprenyl-6-hydroxyphenol. 2-Polyprenylphenol + Prephenate + Acceptor <=> 2-Polyprenyl-6-hydroxyphenol + Phenylpyruvate + CO2 + Reduced acceptor (R13439, EC 1.97.1.15). Catalysed by 2-(all-trans-polyprenyl)phenol 6-hydroxylase (prephenate) UbiU: L4174_013065; 2-(all-trans-polyprenyl)phenol 6-hydroxylase (prephenate) UbiV: L4174_013070.
5) 2-Polyprenyl-6-hydroxyphenol => 2-Polyprenyl-6-methoxyphenol. Reaction R08769 (ubiG), as in step 5 of module M00117.
6) 2-Polyprenyl-6-methoxyphenol => 2-Methoxy-6-all-trans-polyprenyl-1,4-benzoquinol. 2-Polyprenyl-6-methoxyphenol + Prephenate + Acceptor <=> 2-Methoxy-6-all-trans-polyprenyl-1,4-benzoquinol + Phenylpyruvate + CO2 + Reduced acceptor (R13440, EC 1.97.1.15). Catalysed by 2-(all-trans-polyprenyl)phenol 6-hydroxylase (prephenate) UbiU: L4174_013065; 2-(all-trans-polyprenyl)phenol 6-hydroxylase (prephenate) UbiV: L4174_013070.
7) 2-Methoxy-6-all-trans-polyprenyl-1,4-benzoquinol => 5-Methoxy-2-methyl-3-(all-trans-polyprenyl)benzene-1,4-diol. Reaction R09737 (ubiE), as in step 7 of module M00117.
8) 5-Methoxy-2-methyl-3-(all-trans-polyprenyl)benzene-1,4-diol => 3-Demethylubiquinol. 5-Methoxy-2-methyl-3-(all-trans-polyprenyl)benzene-1,4-diol + Prephenate + Acceptor <=> 3-Demethylubiquinol + Phenylpyruvate + CO2 + Reduced acceptor (R13441, EC 1.97.1.15). Catalysed by 2-(all-trans-polyprenyl)phenol 6-hydroxylase (prephenate) UbiU: L4174_013065; 2-(all-trans-polyprenyl)phenol 6-hydroxylase (prephenate) UbiV: L4174_013070.
9) 3-Demethylubiquinol => Ubiquinol. Reaction R12657 (ubiG), as in step 9 of module M00117.

Further reactions:
* 2-Polyprenyl-6-methoxyphenol + Oxygen <=> 2-Polyprenyl-6-methoxy-1,4-benzoquinone + H2O (R08773, EC 1.14.13.-). Catalysed by 2-octaprenyl-6-methoxyphenol hydroxylase: ubiH.
* 2-Polyprenyl-6-methoxy-1,4-benzoquinone + S-Adenosyl-L-methionine <=> 2-Polyprenyl-3-methyl-6-methoxy-1,4-benzoquinone + S-Adenosyl-L-homocysteine (R08774). Catalysed by demethylmenaquinone methyltransferase / 2-methoxy-6-polyprenyl-1,4-benzoquinol methylase: ubiE.

Modules complete in this genome:
* Menaquinone biosynthesis, chorismate (+ polyprenyl-PP) => menaquinol (M00116)
* Ubiquinone biosynthesis, prokaryotes, chorismate (+ polyprenyl-PP) => ubiquinol (M00117)
